A KEGG organism pathway
Organism: Neobacillus drentensis (Prokaryotes > Bacteria > Bacilli > Neobacillus)
Derived from the reference map by orthology, which does not show that the pathway is active here.

## Genes
- rpoB (L1999_00640): DNA-directed RNA polymerase subunit beta [K03043; EC 2.7.7.6]
- rpoC (L1999_00645): DNA-directed RNA polymerase subunit beta' [K03046; EC 2.7.7.6]
- L1999_00810: DNA-directed RNA polymerase subunit alpha [K03040; EC 2.7.7.6]
- rpoZ (L1999_08425): DNA-directed RNA polymerase subunit omega [K03060; EC 2.7.7.6]
- rpoE (L1999_28655): DNA-directed RNA polymerase subunit delta [K03048]

The pathway described above: RNA polymerase - Neobacillus drentensis
KEGG pathway ndt03020
Class: Genetic Information Processing > Transcription
